Acetoin degradation in Shouchella lehensis G1

Class: Ketone degradation. Proteins placed by automatic annotation (unreviewed entries).

Other members. Genes: BleG1_2754 (A0A060M5E2)
